One subsystem of AGORA2 Bacteroides caccae ERR2221357, a genome-scale metabolic model of Bacteroides caccae ERR2221357, version 2.01: 18 reactions and 6 genes.

- chorismate -> 4-hydroxybenzoate + Pyruvate in the cytosol. Chorismate pyruvate lyase (EC 4.1.3.40), no gene assigned. MetaNetX MNXR1161.
- 4-hydroxybenzoate + all-trans-Octaprenyl diphosphate -> 3-Octaprenyl-4-hydroxybenzoate + Diphosphate in the cytosol. Hydroxybenzoate octaprenyltransferase (EC 2.5.1.39), no gene assigned. MetaNetX MNXR55621.
- 3-Octaprenyl-4-hydroxybenzoate + proton -> 2-Octaprenylphenol + Carbon dioxide in the cytosol. Octaprenyl-hydroxybenzoate decarboxylase (EC 4.1.1.-), no gene assigned. MetaNetX MNXR3978.
- 2-Octaprenylphenol + 2 ATP + 3 Water + Nicotinamide adenine dinucleotide -> 2-Octaprenyl-6-hydroxyphenol + 2 ADP + 3 proton + Nicotinamide adenine dinucleotide - reduced + 2 hydrogenphosphate in the cytosol. 2-Octaprenylphenol hydroxylase (anaerobic), no gene assigned. MetaNetX MNXR3981.
- 2-Octaprenyl-6-hydroxyphenol + S-Adenosyl-L-methionine -> 2-Octaprenyl-6-methoxyphenol + S-Adenosyl-L-homocysteine + proton in the cytosol. 2-octaprenyl-6-hydroxyphenol methylase (EC 2.1.1.222, 2.1.1.64), no gene assigned. MetaNetX MNXR3953.
- 2-Octaprenyl-6-methoxyphenol + 2 ATP + 3 Water + Nicotinamide adenine dinucleotide -> 2-Octaprenyl-6-methoxy-1,4-benzoquinol + 2 ADP + 3 proton + Nicotinamide adenine dinucleotide - reduced + 2 hydrogenphosphate in the cytosol. 2-octaprenyl-6-methoxyphenol hydroxylase (anaerobic) (EC 1.14.13.-), no gene assigned.
- 2-Octaprenyl-6-methoxy-1,4-benzoquinol + S-Adenosyl-L-methionine -> 2-Octaprenyl-3-methyl-6-methoxy- 1,4-benzoquinol + S-Adenosyl-L-homocysteine + proton in the cytosol. 2-Octaprenyl-6-methoxy-benzoquinol methylase (EC 2.1.1.201), no gene assigned. MetaNetX MNXR69584.
- 2-Octaprenyl-3-methyl-6-methoxy- 1,4-benzoquinol + 2 ATP + 3 Water + Nicotinamide adenine dinucleotide -> 2-Octaprenyl-3-methyl-5-hydroxy-6-methoxy-1,4-benzoquinol + 2 ADP + 3 proton + Nicotinamide adenine dinucleotide - reduced + 2 hydrogenphosphate in the cytosol. 2-Octaprenyl-3-methyl-6-methoxy-1,4-benzoquinol hydroxylase (anaerobic) (EC 1.14.13.-), no gene assigned. MetaNetX MNXR69587.
- 2-Octaprenyl-3-methyl-5-hydroxy-6-methoxy-1,4-benzoquinol + S-Adenosyl-L-methionine -> S-Adenosyl-L-homocysteine + proton + Ubiquinol-8 in the cytosol. 3-Dimethylubiquinonol 3-methyltransferase (EC 2.1.1.64), no gene assigned. MetaNetX MNXR1632.
- chorismate <-> Isochorismate in the cytosol. isochorismate synthase (EC 5.4.99.6), encoded by ERR2221357.contigs.RAST.CDS.925 or ERR2221357.contigs.RAST.CDS.925. MetaNetX MNXR3070.
- 2-Oxoglutarate + proton + Isochorismate -> 2-Succinyl-5-enolpyruvyl-6-hydroxy-3-cyclohexene-1-carboxylate + Carbon dioxide in the cytosol. 2-succinyl-5-enolpyruvyl-6-hydroxy-3-cyclohexene-1-carboxylic-acid synthase (EC 2.2.1.9), encoded by ERR2221357.contigs.RAST.CDS.924 or ERR2221357.contigs.RAST.CDS.1496. MetaNetX MNXR57284.
- 2-Succinyl-5-enolpyruvyl-6-hydroxy-3-cyclohexene-1-carboxylate -> 2-Succinyl-6-hydroxy-2,4-cyclohexadiene-1-carboxylate + Pyruvate in the cytosol. 2-succinyl-6-hydroxy-2,4-cyclohexadiene-1-carboxylate synthase (EC 4.2.99.20), no gene assigned. MetaNetX MNXR57288.
- 2-Succinyl-6-hydroxy-2,4-cyclohexadiene-1-carboxylate -> Water + o-Succinylbenzoate in the cytosol. O-succinylbenzoate-CoA synthase (EC 4.2.1.-), encoded by ERR2221357.contigs.RAST.CDS.922. MetaNetX MNXR4945.
- ATP + Coenzyme A + o-Succinylbenzoate -> AMP + Diphosphate + O-Succinylbenzoyl-CoA in the cytosol. o-succinylbenzoate-CoA ligase (EC 6.2.1.26), encoded by ERR2221357.contigs.RAST.CDS.921. MetaNetX MNXR4944.
- proton + O-Succinylbenzoyl-CoA -> 1,4-Dihydroxy-2-naphthoyl-CoA + Water in the cytosol. 1,4-dihydroxy-2-naphthoyl-CoA synthase, encoded by ERR2221357.contigs.RAST.CDS.923.
- O-Succinylbenzoyl-CoA -> Coenzyme A + 1,4-Dihydroxy-2-naphthoate in the cytosol. naphthoate synthase (EC 4.1.3.36), encoded by ERR2221357.contigs.RAST.CDS.923. MetaNetX MNXR3857.
- 1,4-Dihydroxy-2-naphthoate + proton + all-trans-Octaprenyl diphosphate -> 2-Demethylmenaquinol 8 + Carbon dioxide + Diphosphate in the cytosol. 1,4-dihydroxy-2-naphthoate octaprenyltransferase (EC 2.5.1.74), no gene assigned. MetaNetX MNXR55224.
- 2-Demethylmenaquinol 8 + S-Adenosyl-L-methionine -> S-Adenosyl-L-homocysteine + proton + Menaquinol 8 in the cytosol. S-adenosylmethione:2-demthylmenaquinole methyltransferase (menaquinone 8) (EC 2.1.1.163), no gene assigned. MetaNetX MNXR710.

Subsystem: Ubiquinone and other terpenoid-quinone biosynthesis